A KEGG organism pathway
Organism: Pectobacterium actinidiae (Prokaryotes > Bacteria > Enterobacteria > Pectobacterium)
The steps and any description are KEGG's general ones. This genome's genes are matched to them by orthology.

## Reaction sequence 1
(1) L-Aspartate => 4-Phospho-L-aspartate. ATP + L-Aspartate <=> ADP + 4-Phospho-L-aspartate (R00480, EC 2.7.2.4). Catalysed by aspartate kinase: lysC (M9782_21170); bifunctional aspartokinase / homoserine dehydrogenase 1: thrA (M9782_20695); bifunctional aspartokinase / homoserine dehydrogenase 2: M9782_00975.
(2) 4-Phospho-L-aspartate => L-Aspartate 4-semialdehyde. L-Aspartate 4-semialdehyde + Orthophosphate + NADP+ <=> 4-Phospho-L-aspartate + NADPH + H+ (R02291, EC 1.2.1.11). Catalysed by aspartate-semialdehyde dehydrogenase: asd (M9782_00395).
(3) L-Aspartate 4-semialdehyde <=> L-Homoserine. L-Homoserine + NAD+ <=> L-Aspartate 4-semialdehyde + NADH + H+ (R01773, EC 1.1.1.3). Catalysed by bifunctional aspartokinase / homoserine dehydrogenase 1: thrA; bifunctional aspartokinase / homoserine dehydrogenase 2: M9782_00975. Alternatively: L-Homoserine + NADP+ <=> L-Aspartate 4-semialdehyde + NADPH + H+ (R01775, EC 1.1.1.3). Catalysed by bifunctional aspartokinase / homoserine dehydrogenase 1: thrA; bifunctional aspartokinase / homoserine dehydrogenase 2: M9782_00975.
(4) L-Homoserine => O-Phospho-L-homoserine. ATP + L-Homoserine <=> ADP + O-Phospho-L-homoserine (R01771, EC 2.7.1.39). Catalysed by homoserine kinase: thrB (M9782_20690).
(5) O-Phospho-L-homoserine => L-Threonine. O-Phospho-L-homoserine + H2O <=> L-Threonine + Orthophosphate (R01466, EC 4.2.3.1). Catalysed by threonine synthase: thrC (M9782_20685).

## Reaction sequence 2
(1) 3-Phospho-D-glycerate <=> 3-Phosphonooxypyruvate. 3-Phospho-D-glycerate + NAD+ <=> 3-Phosphonooxypyruvate + NADH + H+ (R01513, EC 1.1.1.95). Catalysed by D-3-phosphoglycerate dehydrogenase / 2-oxoglutarate reductase: M9782_16240, serA (M9782_20760).
(2) 3-Phosphonooxypyruvate <=> O-Phospho-L-serine. O-Phospho-L-serine + 2-Oxoglutarate <=> 3-Phosphonooxypyruvate + L-Glutamate (R04173, EC 2.6.1.52). Catalysed by phosphoserine aminotransferase: serC (M9782_11195).
(3) O-Phospho-L-serine => L-Serine. O-Phospho-L-serine + H2O <=> L-Serine + Orthophosphate (R00582, EC 3.1.3.3). Catalysed by phosphoserine phosphatase: serB (M9782_04830).

## Reaction sequence 3
(1) Choline => Betaine aldehyde. Choline + Acceptor <=> Betaine aldehyde + Reduced acceptor (R01025, EC 1.1.99.1). Catalysed by choline dehydrogenase: betA (M9782_15355).
(2) Betaine aldehyde => Betaine. Betaine aldehyde + NAD+ + H2O <=> Betaine + NADH + 2 H+ (R02565, EC 1.2.1.8). Catalysed by betaine-aldehyde dehydrogenase: betB (M9782_15360). Alternatively: Betaine aldehyde + NADP+ + H2O <=> Betaine + NADPH + 2 H+ (R02566, EC 1.2.1.8). Catalysed by betaine-aldehyde dehydrogenase: betB.

## Reaction sequence 4
(1) Glycine + Lipoylprotein <=> [Protein]-S8-aminomethyldihydrolipoyllysine + CO2 (R03425, EC 1.4.4.2). Catalysed by glycine cleavage system P protein (glycine dehydrogenase): gcvP (M9782_05720).
(2) [Protein]-S8-aminomethyldihydrolipoyllysine + Tetrahydrofolate <=> Dihydrolipoylprotein + 5,10-Methylenetetrahydrofolate + Ammonia (R04125, EC 2.1.2.10). Catalysed by glycine cleavage system T protein (aminomethyltransferase): gcvT (M9782_05710).
(3) Dihydrolipoylprotein => Lipoylprotein. Dihydrolipoylprotein + NAD+ <=> Lipoylprotein + NADH + H+ (R03815, EC 1.8.1.4). Catalysed by dihydrolipoyl dehydrogenase: lpdA (M9782_20185).
(4) From the substrate of step 2: Glycine + Tetrahydrofolate => Ammonia + 5,10-Methylenetetrahydrofolate. Glycine + Tetrahydrofolate + NAD+ <=> 5,10-Methylenetetrahydrofolate + Ammonia + CO2 + NADH + H+ (R01221, EC 1.4.1.27). Catalysed by glycine cleavage system P protein (glycine dehydrogenase): gcvP; dihydrolipoyl dehydrogenase: lpdA; glycine cleavage system T protein (aminomethyltransferase): gcvT; glycine cleavage system H protein: gcvH (M9782_05715).

## Reaction sequence 5
(1) L-Serine + L-Homocysteine => L-Cystathionine. L-Serine + L-Homocysteine <=> L-Cystathionine + H2O (R01290, EC 4.2.1.22). Catalysed by cystathionine beta-synthase: M9782_00070, M9782_16215.
(2) L-Cystathionine <=> L-Cysteine. L-Cystathionine + H2O <=> L-Cysteine + Ammonia + 2-Oxobutanoate (R01001, EC 4.4.1.1). Catalysed by cystathionine gamma-lyase: M9782_16220.

## Further reactions
* L-Aspartate 4-semialdehyde => L-2,4-Diaminobutanoate. L-Glutamate + L-Aspartate 4-semialdehyde <=> 2-Oxoglutarate + L-2,4-Diaminobutanoate (R06977, EC 2.6.1.76). Catalysed by diaminobutyrate-2-oxoglutarate transaminase: M9782_12845.
* Glycine <=> L-Serine. 5,10-Methylenetetrahydrofolate + Glycine + H2O <=> Tetrahydrofolate + L-Serine (R00945, EC 2.1.2.1). Catalysed by glycine hydroxymethyltransferase: M9782_21515, M9782_17755.
* L-Serine => Pyruvate. L-Serine <=> Pyruvate + Ammonia (R00220, EC 4.3.1.17, 4.3.1.19). Catalysed by L-serine dehydratase: sdaA (M9782_12165), M9782_17135; threonine dehydratase: ilvA (M9782_00840).
* L-2,4-Diaminobutanoate => 1,3-Diaminopropane. L-2,4-Diaminobutanoate <=> 1,3-Diaminopropane + CO2 (R07650, EC 4.1.1.86). Catalysed by L-2,4-diaminobutyrate decarboxylase: M9782_12840.
* Glycine <=> L-2-Amino-3-oxobutanoic acid. Acetyl-CoA + Glycine <=> CoA + L-2-Amino-3-oxobutanoic acid (R00371, EC 2.3.1.29). Catalysed by glycine C-acetyltransferase: M9782_03035.
* L-Allothreonine => L-2-Amino-3-oxobutanoic acid. L-Allothreonine + NADP+ <=> L-2-Amino-3-oxobutanoic acid + NADPH + H+ (R10851, EC 1.1.1.381). Catalysed by 3-hydroxy acid dehydrogenase / malonic semialdehyde reductase: ydfG (M9782_12800).
* L-Threonine => 2-Oxobutanoate. L-Threonine <=> 2-Oxobutanoate + Ammonia (R00996, EC 4.3.1.19). Catalysed by threonine dehydratase: ilvA.
* L-Threonine => L-2-Amino-3-oxobutanoic acid. L-Threonine + NAD+ <=> L-2-Amino-3-oxobutanoic acid + NADH + H+ (R01465, EC 1.1.1.103). Catalysed by threonine 3-dehydrogenase: tdh (M9782_03040).
* L-Serine <=> D-Serine (R00589, EC 5.1.1.10). Catalysed by amino-acid racemase: M9782_08420.
* L-Serine => L-Cysteine. L-Serine + Hydrogen sulfide <=> L-Cysteine + H2O (R00891, EC 4.2.1.22). Catalysed by cystathionine beta-synthase: M9782_00070, M9782_16215.
* L-Serine => Phosphatidylserine. CDP-diacylglycerol + L-Serine <=> CMP + Phosphatidylserine (R01800, EC 2.7.8.8). Catalysed by CDP-diacylglycerol---serine O-phosphatidyltransferase: pssA (M9782_19065).
* L-Serine => L-Tryptophan. L-Serine + Indoleglycerol phosphate <=> L-Tryptophan + D-Glyceraldehyde 3-phosphate + H2O (R02722, EC 4.2.1.20). Catalysed by tryptophan synthase alpha chain: trpA (M9782_12565); tryptophan synthase beta chain: trpB (M9782_12570).
* D-Glycerate <=> Hydroxypyruvate. D-Glycerate + NAD+ <=> Hydroxypyruvate + NADH + H+ (R01388, EC 1.1.1.29, 1.1.1.81). Catalysed by glycerate dehydrogenase: M9782_10775; glyoxylate/hydroxypyruvate/2-ketogluconate reductase: ghrB (M9782_02665).
* D-Glycerate <=> Hydroxypyruvate. D-Glycerate + NADP+ <=> Hydroxypyruvate + NADPH + H+ (R01392, EC 1.1.1.79, 1.1.1.81). Catalysed by glyoxylate/hydroxypyruvate/2-ketogluconate reductase: ghrB.
* D-Glycerate => 2-Phospho-D-glycerate. D-Glycerate + ATP <=> 2-Phospho-D-glycerate + ADP (R08572, EC 2.7.1.165). Catalysed by glycerate 2-kinase: M9782_19350.
* 2-Phospho-D-glycerate <=> 3-Phospho-D-glycerate (R01518, EC 5.4.2.11). Catalysed by 2,3-bisphosphoglycerate-dependent phosphoglycerate mutase: gpmA (M9782_08890); 2,3-bisphosphoglycerate-dependent phosphoglycerate mutase: gpmB (M9782_20720).

The pathway described above: Glycine, serine and threonine metabolism - Pectobacterium actinidiae
KEGG pathway pacb00260
Class: Metabolism > Amino acid metabolism

## Modules complete in this genome
* Serine biosynthesis, glycerate-3P => serine (M00020)
* Cysteine biosynthesis, homocysteine + serine => cysteine (M00338)
* Threonine biosynthesis, aspartate => homoserine => threonine (M00018)
* Betaine biosynthesis, choline => betaine (M00555)
* Glycine cleavage system (M00621)
